A KEGG organism pathway
Organism: Chryseobacterium shandongense (Prokaryotes > Bacteria > Bacteroidota > Chryseobacterium)
Genes are placed on KEGG's reference pathway by orthology. The organism may not use every step.

[Reactions]
  L-Tyrosine => L-Tyrosyl-tRNA(Tyr). ATP + L-Tyrosine + tRNA(Tyr) <=> AMP + Diphosphate + L-Tyrosyl-tRNA(Tyr) (R02918, EC 6.1.1.1). Catalysed by tyrosyl-tRNA synthetase: EG350_06310.
  L-Alanine => L-Alanyl-tRNA. ATP + L-Alanine + tRNA(Ala) <=> AMP + Diphosphate + L-Alanyl-tRNA (R03038, EC 6.1.1.7). Catalysed by alanyl-tRNA synthetase: EG350_13370.
  L-Arginine => L-Arginyl-tRNA(Arg). ATP + L-Arginine + tRNA(Arg) <=> AMP + Diphosphate + L-Arginyl-tRNA(Arg) (R03646, EC 6.1.1.19). Catalysed by arginyl-tRNA synthetase: EG350_02970.
  L-Asparagine => L-Asparaginyl-tRNA(Asn). ATP + L-Asparagine + tRNA(Asn) <=> AMP + Diphosphate + L-Asparaginyl-tRNA(Asn) (R03648, EC 6.1.1.22). Catalysed by asparaginyl-tRNA synthetase: EG350_15420.
  L-Cysteine => L-Cysteinyl-tRNA(Cys). ATP + L-Cysteine + tRNA(Cys) <=> AMP + Diphosphate + L-Cysteinyl-tRNA(Cys) (R03650, EC 6.1.1.16). Catalysed by cysteinyl-tRNA synthetase: EG350_17835.
  L-Glutamate => L-Glutamyl-tRNA(Gln). ATP + L-Glutamate + tRNA(Gln) <=> AMP + Diphosphate + L-Glutamyl-tRNA(Gln) (R03651, EC 6.1.1.24). Catalysed by nondiscriminating glutamyl-tRNA synthetase: EG350_02030.
  L-Glutamine => Glutaminyl-tRNA. ATP + L-Glutamine + tRNA(Gln) <=> AMP + Diphosphate + Glutaminyl-tRNA (R03652, EC 6.1.1.18). Catalysed by glutaminyl-tRNA synthetase: EG350_14500.
  Glycine => Glycyl-tRNA(Gly). ATP + Glycine + tRNA(Gly) <=> AMP + Diphosphate + Glycyl-tRNA(Gly) (R03654, EC 6.1.1.14). Catalysed by glycyl-tRNA synthetase: EG350_19035.
  L-Histidine => L-Histidyl-tRNA(His). ATP + L-Histidine + tRNA(His) <=> AMP + Diphosphate + L-Histidyl-tRNA(His) (R03655, EC 6.1.1.21). Catalysed by histidyl-tRNA synthetase: EG350_09230.
  L-Isoleucine => L-Isoleucyl-tRNA(Ile). ATP + L-Isoleucine + tRNA(Ile) <=> AMP + Diphosphate + L-Isoleucyl-tRNA(Ile) (R03656, EC 6.1.1.5). Catalysed by isoleucyl-tRNA synthetase: EG350_01510.
  L-Leucine => L-Leucyl-tRNA. ATP + L-Leucine + tRNA(Leu) <=> AMP + Diphosphate + L-Leucyl-tRNA (R03657, EC 6.1.1.4). Catalysed by leucyl-tRNA synthetase: EG350_02210.
  L-Lysine => L-Lysyl-tRNA. ATP + L-Lysine + tRNA(Lys) <=> AMP + Diphosphate + L-Lysyl-tRNA (R03658, EC 6.1.1.6). Catalysed by lysyl-tRNA synthetase, class II: lysS (EG350_12860).
  L-Methionine => L-Methionyl-tRNA. ATP + L-Methionine + tRNA(Met) <=> AMP + Diphosphate + L-Methionyl-tRNA (R03659, EC 6.1.1.10). Catalysed by methionyl-tRNA synthetase: EG350_12585.
  L-Methionyl-tRNA + 10-Formyltetrahydrofolate <=> Tetrahydrofolate + N-Formylmethionyl-tRNA (R03940, EC 2.1.2.9). Catalysed by methionyl-tRNA formyltransferase: EG350_14950, EG350_15865.
  L-Phenylalanine => L-Phenylalanyl-tRNA(Phe). ATP + L-Phenylalanine + tRNA(Phe) <=> AMP + Diphosphate + L-Phenylalanyl-tRNA(Phe) (R03660, EC 6.1.1.20). Catalysed by phenylalanyl-tRNA synthetase alpha chain: EG350_05175; phenylalanyl-tRNA synthetase beta chain: EG350_08390.
  L-Proline => L-Prolyl-tRNA(Pro). ATP + L-Proline + tRNA(Pro) <=> AMP + Diphosphate + L-Prolyl-tRNA(Pro) (R03661, EC 6.1.1.15). Catalysed by prolyl-tRNA synthetase: EG350_13295.
  L-Serine => L-Seryl-tRNA(Ser). ATP + L-Serine + tRNA(Ser) <=> AMP + Diphosphate + L-Seryl-tRNA(Ser) (R03662, EC 6.1.1.11). Catalysed by seryl-tRNA synthetase: EG350_01170.
  L-Threonine => L-Threonyl-tRNA(Thr). ATP + L-Threonine + tRNA(Thr) <=> AMP + Diphosphate + L-Threonyl-tRNA(Thr) (R03663, EC 6.1.1.3). Catalysed by threonyl-tRNA synthetase: thrS (EG350_10235).
  L-Tryptophan => L-Tryptophanyl-tRNA(Trp). ATP + L-Tryptophan + tRNA(Trp) <=> AMP + Diphosphate + L-Tryptophanyl-tRNA(Trp) (R03664, EC 6.1.1.2). Catalysed by tryptophanyl-tRNA synthetase: trpS (EG350_01475).
  L-Valine => L-Valyl-tRNA(Val). ATP + L-Valine + tRNA(Val) <=> AMP + Diphosphate + L-Valyl-tRNA(Val) (R03665, EC 6.1.1.9). Catalysed by valyl-tRNA synthetase: EG350_15375.
  L-Aspartate => L-Aspartyl-tRNA(Asp). tRNA(Asp) + L-Aspartate + ATP <=> L-Aspartyl-tRNA(Asp) + Diphosphate + AMP (R05577, EC 6.1.1.12). Catalysed by aspartyl-tRNA synthetase: aspS (EG350_02325).
  L-Glutamate => L-Glutamyl-tRNA(Glu). tRNA(Glu) + L-Glutamate + ATP <=> L-Glutamyl-tRNA(Glu) + Diphosphate + AMP (R05578, EC 6.1.1.24). Catalysed by nondiscriminating glutamyl-tRNA synthetase: EG350_02030.
  L-Serine => L-Seryl-tRNA(Sec). ATP + L-Serine + tRNA(Sec) <=> AMP + Diphosphate + L-Seryl-tRNA(Sec) (R08218, EC 6.1.1.11). Catalysed by seryl-tRNA synthetase: EG350_01170.

[Other genes on the map]
  EG350_01795: tRNA-Ala [K14218]
  EG350_04230: tRNA-Ala [K14218]
  EG350_05455: tRNA-Ala [K14218]
  EG350_10345: tRNA-Ala [K14218]
  EG350_16850: tRNA-Ala [K14218]
  EG350_16875: tRNA-Ala [K14218]
  EG350_05670: tRNA-Arg [K14219]
  EG350_05680: tRNA-Arg [K14219]
  EG350_08170: tRNA-Arg [K14219]
  EG350_08720: tRNA-Arg [K14219]
  EG350_09960: tRNA-Arg [K14219]
  EG350_04145: tRNA-Asn [K14220]
  EG350_19350: tRNA-Asn [K14220]
  EG350_19355: tRNA-Asn [K14220]
  EG350_05890: tRNA-Asp [K14221]
  EG350_05895: tRNA-Asp [K14221]
  EG350_06205: tRNA-Asp [K14221]
  EG350_03845: tRNA-Cys [K14222]
  EG350_03030: tRNA-Gln [K14223]
  EG350_15735: tRNA-Gln [K14223]
  EG350_04135: tRNA-Glu [K14224]
  EG350_18370: tRNA-Glu [K14224]
  EG350_18385: tRNA-Glu [K14224]
  EG350_18390: tRNA-Glu [K14224]
  EG350_02590: tRNA-Gly [K14225]
  EG350_02605: tRNA-Gly [K14225]
  EG350_19840: tRNA-Gly [K14225]
  EG350_02255: tRNA-His [K14226]
  EG350_04120: tRNA-His [K14226]
  EG350_01790: tRNA-Ile [K14227]
  EG350_04225: tRNA-Ile [K14227]
  EG350_05450: tRNA-Ile [K14227]
  EG350_16855: tRNA-Ile [K14227]
  EG350_16880: tRNA-Ile [K14227]
  EG350_04875: tRNA-Leu [K14228]
  EG350_13740: tRNA-Leu [K14228]
  EG350_19835: tRNA-Leu [K14228]
  EG350_19845: tRNA-Leu [K14228]
  EG350_04125: tRNA-Lys [K14229]
  EG350_04870: tRNA-Lys [K14229]
  EG350_04880: tRNA-Lys [K14229]
  EG350_04140: tRNA-Met [K14230]
  EG350_09030: tRNA-Met [K14230]
  EG350_09035: tRNA-Met [K14230]
  EG350_09040: tRNA-Met [K14230]
  EG350_16400: tRNA-Met [K14230]
  EG350_17000: tRNA-Met [K14230]
  EG350_04150: tRNA-Phe [K14231]
  EG350_14525: tRNA-Phe [K14231]
  EG350_14530: tRNA-Phe [K14231]
  EG350_04130: tRNA-Pro [K14232]
  EG350_05675: tRNA-Pro [K14232]
  EG350_05685: tRNA-Pro [K14232]
  EG350_04975: tRNA-Ser [K14233]
  EG350_05690: tRNA-Ser [K14233]
  EG350_11290: tRNA-Ser [K14233]
  EG350_12165: tRNA-Ser [K14233]
  EG350_02580: tRNA-Thr [K14234]
  EG350_02595: tRNA-Thr [K14234]
  EG350_02610: tRNA-Thr [K14234]
  EG350_02655: tRNA-Trp [K14235]
  EG350_02585: tRNA-Tyr [K14236]
  EG350_02600: tRNA-Tyr [K14236]
  EG350_00350: tRNA-Val [K14237]
  EG350_00355: tRNA-Val [K14237]

The pathway described above: Aminoacyl-tRNA biosynthesis - Chryseobacterium shandongense
KEGG pathway csha00970
Class: Genetic Information Processing > Translation
